TCA cycle, glyoxylate bypass in Roseateles depolymerans KCTC 42856

Genome GCF_001483865.1 (Betaproteobacteria); 2 of 2 orthologous groups present.

- AceA, Isocitrate lyase (COG2224; EC 4.1.3.1): RD2015_RS15740 (WP_058937486.1, 429 aa)
- AceB, Malate synthase (COG2225; EC 2.3.3.9): RD2015_RS23140 (WP_058936907.1, 729 aa)
